Organism: Oryza sativa ssp. japonica
Source: MapMan bin assignment (PLAZA 5.0)

Genes assigned to this bin (2):
- LOC4340595 (xyloglucan O-acetyltransferase 2)
- LOC4346908 (xyloglucan O-acetyltransferase 2)

MapMan bin: Cell wall organisation > hemicellulose > xyloglucan > modification and degradation > xyloglucan O-acetyltransferase (AXY4)
Identifier: 21.2.1.2.2
Parent bin: Cell wall organisation > hemicellulose > xyloglucan > modification and degradation
